Pathway: Pinene, camphor and geraniol degradation - Thermus thermophilus HB27
KEGG pathway tth00907
Organism: Thermus thermophilus HB27 (Prokaryotes > Bacteria > Deinococcota > Thermus)
The steps and any description are KEGG's general ones. This genome's genes are matched to them by orthology.
Class: Metabolism > Metabolism of terpenoids and polyketides

## Reactions
* 3-Hydroxy-3-(4-methylpent-3-en-1-yl)glutaryl-CoA => 7-Methyl-3-oxo-6-octenoyl-CoA. 3-Hydroxy-3-(4-methylpent-3-en-1-yl)glutaryl-CoA <=> 7-Methyl-3-oxo-6-octenoyl-CoA + Acetate (R08090, EC 4.1.3.4). Catalysed by hydroxymethylglutaryl-CoA lyase: TT_C1162.
* 7-Methyl-3-oxo-6-octenoyl-CoA => 5-Methylhex-4-enoyl-CoA. 7-Methyl-3-oxo-6-octenoyl-CoA + CoA <=> 5-Methylhex-4-enoyl-CoA + Acetyl-CoA (R08091, EC 2.3.1.16). Catalysed by acetyl-CoA acyltransferase: TT_C0330, TT_C0535.
* 5-Methyl-3-oxo-4-hexenoyl-CoA => 3-Methylcrotonyl-CoA. 5-Methyl-3-oxo-4-hexenoyl-CoA + CoA <=> 3-Methylcrotonyl-CoA + Acetyl-CoA (R08095, EC 2.3.1.16). Catalysed by acetyl-CoA acyltransferase: TT_C0330, TT_C0535.
